Organism: Allium sativum
Source: MapMan bin assignment (PLAZA 5.0)

Genes assigned to this bin (3):
- Asa4G01383
- Asa1G03144
- Asa6G05910

MapMan bin: Cell cycle organisation > cell cycle control > cyclin-dependent regulation > cyclin activities > cyclin (CYL1)
Identifier: 13.1.1.1.10
Parent bin: Cell cycle organisation > cell cycle control > cyclin-dependent regulation > cyclin activities
